# Taurine and hypotaurine metabolism - Halobaculum magnesiiphilum
KEGG pathway hmp00430
Organism: Halobaculum magnesiiphilum (Prokaryotes > Archaea > Methanobacteriota > Halobaculum)
The steps and any description are KEGG's general ones. This genome's genes are matched to them by orthology.
Class: Metabolism > Metabolism of other amino acids

## Reactions
Taurine => 5-L-Glutamyl-taurine. (5-L-Glutamyl)-peptide + Taurine <=> Peptide + 5-L-Glutamyl-taurine (R01687, EC 2.3.2.2). Catalysed by gamma-glutamyltranspeptidase / glutathione hydrolase: K6T50_07440.
L-Alanine <=> Pyruvate. L-Alanine + NAD+ + H2O <=> Pyruvate + Ammonia + NADH + H+ (R00396, EC 1.4.1.1). Catalysed by alanine dehydrogenase: K6T50_12025.
